Pathway: B cell receptor signaling pathway - Leptonychotes weddellii (Weddell seal)
KEGG pathway lww04662
Organism: Leptonychotes weddellii (Weddell seal) (Eukaryotes > Animals > Mammals > Carnivora)
Genes are placed on KEGG's reference pathway by orthology. The organism may not use every step.
Class: Organismal Systems > Immune system

[Interactions and regulation (reference wiring, genes placed by orthology)]
  LYN phosphorylates CD79A, CD79B, BTK, SYK and CD19.
  LYN activates 102736824 [DAPP1] by phosphorylation.
  LYN activates BANK1.
  SYK phosphorylates BLNK/102740366 [BLNK].
  SYK activates PIK3AP1/102733908 [PIK3AP1] by phosphorylation.
  BLNK/102740366 [BLNK] binds BTK and GRB2.
  GRB2 binds SOS2/SOS1.
  SOS2/SOS1 activates RASGRP3.
  RASGRP3 activates HRAS group (HRAS, KRAS, NRAS, 115936553 [HRAS]).
  HRAS group acts indirectly on FOS/JUN.
  HRAS group activates RAF1.
  RAF1 activates MAP2K1/MAP2K2 by phosphorylation.
  MAP2K1/MAP2K2 activates MAPK1/MAPK3 by phosphorylation.
  MAPK1/MAPK3 activates FOS/JUN by phosphorylation.
  PIK3AP1/102733908 [PIK3AP1] binds PIK3CB group (PIK3CB, PIK3CD, PIK3CA, PIK3R2, PIK3R3, PIK3R1).
  PIK3CB group is linked to AKT3/AKT2/AKT1 via Phosphatidylinositol-3,4,5-trisphosphate.
  AKT3/AKT2/AKT1 inhibits GSK3B by phosphorylation.
  AKT3/AKT2/AKT1 phosphorylates the complex of IKBKB + IKBKG + CHUK.
  102736824 [DAPP1] activates RAC1/RAC2/RAC3.
  CD19 activates PIK3CB group and VAV1/VAV2/VAV3.
  PTPN6 binds 102725629 [LILR]/102746300 [LILR]/102750469 [LILR], CD22 and CD72.
  PTPN6 inhibits BTK and SYK by dephosphorylation.
  BLK binds BANK1.
  VAV1/VAV2/VAV3 binds BLNK/102740366 [BLNK].
  VAV1/VAV2/VAV3 activates RAC1/RAC2/RAC3.
  Calcium cation activates PPP3CC group (PPP3CC, PPP3CB, PPP3CA, PPP3R2, PPP3R1).
  PPP3CC group dephosphorylates NFATC3.
  INPP5D/INPPL1 binds FCGR2B.
  INPP5D/INPPL1 inhibits Phosphatidylinositol-3,4,5-trisphosphate by dephosphorylation.
  PRKCB activates CARD11 by phosphorylation.
  The complex of MALT1/102732837 [MALT1] + BCL10 + CARD11 activates IKBKG by ubiquitination.
  IKBKB phosphorylates NFKBIB/NFKBIA/NFKBIE.
  NFKBIB/NFKBIA/NFKBIE dissociates from NFKB1/RELA.

[Genes]
  PIK3CB (102738988): phosphatidylinositol 4,5-bisphosphate 3-kinase catalytic subunit beta isoform isoform X1 [K00922; EC 2.7.1.153]
  PIK3CD (102743753): phosphatidylinositol 4,5-bisphosphate 3-kinase catalytic subunit delta isoform isoform X4 [K00922; EC 2.7.1.153]
  PIK3CA (102749194): phosphatidylinositol 4,5-bisphosphate 3-kinase catalytic subunit alpha isoform [K00922; EC 2.7.1.153]
  NFKB1 (102732435): nuclear factor NF-kappa-B p105 subunit-like [K02580]
  NFKBIB (102732489): NF-kappa-B inhibitor beta [K02581]
  PIK3R2 (102726443): phosphatidylinositol 3-kinase regulatory subunit beta [K02649]
  PIK3R3 (102728383): phosphoinositide-3-kinase regulatory subunit alpha/beta/delta [K02649]
  PIK3R1 (102751021): phosphatidylinositol 3-kinase regulatory subunit alpha isoform X1 [K02649]
  HRAS (102735541): GTPase HRas [K02833]
  115936553: GTPase HRas [K02833]
  GSK3B (102742516): glycogen synthase kinase-3 beta isoform X1 [K03083; EC 2.7.11.26]
  INPP5D (102740150): phosphatidylinositol 3,4,5-trisphosphate 5-phosphatase 1 [K03084; EC 3.1.3.86]
  SOS2 (102741455): son of sevenless homolog 2 [K03099]
  SOS1 (102745822): LOW QUALITY PROTEIN: son of sevenless homolog 1 [K03099]
  CR2 (102737455): complement receptor type 1 [K04012]
  PPP3CC (102739246): serine/threonine-protein phosphatase 2B catalytic subunit gamma isoform [K04348; EC 3.1.3.16]
  PPP3CB (102743467): serine/threonine-protein phosphatase 2B catalytic subunit beta isoform [K04348; EC 3.1.3.16]
  PPP3CA (102747867): serine/threonine-protein phosphatase 2B catalytic subunit alpha isoform isoform X1 [K04348; EC 3.1.3.16]
  GRB2 (102743972): growth factor receptor-bound protein 2 [K04364]
  RAF1 (102726914): RAF proto-oncogene serine/threonine-protein kinase isoform X1 [K04366; EC 2.7.11.1]
  MAP2K1 (102750302): dual specificity mitogen-activated protein kinase kinase 1 [K04368; EC 2.7.12.2]
  MAP2K2 (102745982): dual specificity mitogen-activated protein kinase kinase 2 [K04369; EC 2.7.12.2]
  MAPK1 (102727849): mitogen-activated protein kinase 1 [K04371; EC 2.7.11.24]
  MAPK3 (102730012): mitogen-activated protein kinase 3 [K04371; EC 2.7.11.24]
  FOS (102727855): proto-oncogene protein c-fos [K04379]
  RAC1 (102733229): ras-related C3 botulinum toxin substrate 1 [K04392]
  JUN (102727222): transcription factor AP-1 [K04448]
  AKT3 (102734291): RAC-gamma serine/threonine-protein kinase isoform X1 [K04456; EC 2.7.11.1]
  AKT2 (102747309): RAC-beta serine/threonine-protein kinase isoform X1 [K04456; EC 2.7.11.1]
  AKT1 (102749871): RAC-alpha serine/threonine-protein kinase isoform X2 [K04456; EC 2.7.11.1]
  CHUK (102728853): inhibitor of nuclear factor kappa-B kinase subunit alpha isoform X1 [K04467; EC 2.7.11.10]
  NFKBIA (102725682): NF-kappa-B inhibitor alpha [K04734]
  RELA (102739707): transcription factor p65 [K04735]
  PTPN6 (102735395): tyrosine-protein phosphatase non-receptor type 6 [K05697; EC 3.1.3.48]
  VAV1 (102727306): proto-oncogene vav [K05730]
  VAV2 (102743481): guanine nucleotide exchange factor VAV2-like [K05730]
  VAV3 (102750343): guanine nucleotide exchange factor VAV3 isoform X1 [K05730]
  LYN (102748833): tyrosine-protein kinase Lyn [K05854; EC 2.7.10.2]
  SYK (102734956): tyrosine-protein kinase SYK isoform X1 [K05855; EC 2.7.10.2]
  NFKBIE (102740748): NF-kappa-B inhibitor epsilon [K05872]
  PPP3R2 (102732630): calcineurin subunit B type 2 [K06268]
  PPP3R1 (102749914): calcineurin subunit B type 1 [K06268]
  CD19 (102740776): B-lymphocyte antigen CD19 [K06465]
  CD22 (102736335): B-cell receptor CD22 isoform X1 [K06467]
  CD72 (102736625): B-cell differentiation antigen CD72 [K06504]
  CD79A (102742173): B-cell antigen receptor complex-associated protein alpha chain [K06506]
  CD79B (102739700): B-cell antigen receptor complex-associated protein beta chain isoform X1 [K06507]
  CD81 (102738687): CD81 antigen isoform X1 [K06508]
  102725629: LOW QUALITY PROTEIN: leukocyte immunoglobulin-like receptor subfamily A member 6 [K06512]
  102746300: leukocyte immunoglobulin-like receptor subfamily A member 5 [K06512]
  102750469: leukocyte immunoglobulin-like receptor subfamily B member 3 isoform X1 [K06512]
  IKBKB (102750184): inhibitor of nuclear factor kappa-B kinase subunit beta isoform X2 [K07209; EC 2.7.11.10]
  IKBKG (102742694): NF-kappa-B essential modulator [K07210]
  CARD11 (102734744): caspase recruitment domain-containing protein 11 [K07367]
  BCL10 (102738709): B-cell lymphoma/leukemia 10 isoform X1 [K07368]
  102732837: mucosa-associated lymphoid tissue lymphoma translocation protein 1-like [K07369; EC 3.4.22.-]
  MALT1 (102747572): mucosa-associated lymphoid tissue lymphoma translocation protein 1 [K07369; EC 3.4.22.-]
  BTK (102733386): tyrosine-protein kinase BTK [K07370; EC 2.7.10.2]
  102740366: B-cell linker protein-like [K07371]
  BLNK (102741483): B-cell linker protein [K07371]
  KRAS (102727145): GTPase KRas [K07827]
  NRAS (102746431): GTPase NRas [K07828]
  RAC2 (102731700): ras-related C3 botulinum toxin substrate 2 isoform X1 [K07860]
  RAC3 (102746808): ras-related C3 botulinum toxin substrate 3 [K07861]
  BLK (102730375): tyrosine-protein kinase Blk [K08890; EC 2.7.10.2]
  102736824: dual adapter for phosphotyrosine and 3-phosphotyrosine and 3-phosphoinositide [K12229]
  102733908: phosphoinositide 3-kinase adapter protein 1 [K12230]
  PIK3AP1 (102734238): phosphoinositide 3-kinase adapter protein 1 [K12230]
  RASGRP3 (102727777): RAS guanyl-releasing protein 3 [K12362]
  FCGR2B (102736172): low affinity immunoglobulin gamma Fc region receptor II-b isoform X1 [K12560]
  INPPL1 (102732813): phosphatidylinositol 3,4,5-trisphosphate 5-phosphatase 2 [K15909; EC 3.1.3.86]
  NFATC3 (102730825): nuclear factor of activated T-cells, cytoplasmic 3 isoform X1 [K17333]
  PRKCB (102732903): protein kinase C beta type [K19662; EC 2.7.11.13]
  BANK1 (102738914): B-cell scaffold protein with ankyrin repeats [K26239]
